One subsystem of AGORA2 Leuconostoc citreum LBAE E16, a genome-scale metabolic model of Leuconostoc citreum LBAE E16, version 2.01: 55 reactions and 24 genes.
Reactions are grouped by the subsystem they have in other AGORA2 strains.

1. 2,3-Cyclic UMP 3-nucleotidohydrolase, EC 3.1.4.16
   2,3-cyclic UMP(1-) + H2O -> 3-UMP(2-) + H+  (cytoplasm)
   Genes: LEUCOE16_RS06635
   MetaNetX MNXR34

2. 2,3-Cyclic CMP 3-nucleotidohydrolase, EC 3.1.4.16
   2,3-Cyclic CMP + H2O -> 3-cmp + H+  (cytoplasm)
   Genes: LEUCOE16_RS06635
   MetaNetX MNXR35

3. 2,3-Cyclic AMP 3-nucleotidohydrolase, EC 3.1.4.16
   2,3-Cyclic AMP + H2O -> 3-AMP(2-) + H+  (cytoplasm)
   Genes: LEUCOE16_RS06635
   MetaNetX MNXR36

4. 2,3-Cyclic GMP 3-nucleotidohydrolase, EC 3.1.4.16
   2,3-Cyclic GMP + H2O -> 3-GMP + H+  (cytoplasm)
   Genes: LEUCOE16_RS06635
   MetaNetX MNXR37

5. adenine deaminase, EC 3.5.4.2
   Adenine + H2O + H+ -> Hypoxanthine + Ammonium  (cytoplasm)
   Genes: LEUCOE16_RS02235
   Rhea 23691; KEGG R01244; MetaNetX MNXR95443

6. Adenylate Kinase, EC 2.7.4.3
   AMP + ATP <-> 2 ADP  (cytoplasm)
   Genes: LEUCOE16_RS07750
   Rhea 12976; KEGG R00127; MetaNetX MNXR95450

7. adenylate kinase (Inorganic triphosphate), EC 2.7.4.3
   AMP + triphosphate(5-) <-> ADP + Diphosphate  (cytoplasm)
   Genes: LEUCOE16_RS07750
   MetaNetX MNXR480

8. ADPribose Diphosphatase, EC 3.6.1.13
   ADPribose + H2O -> AMP + 2 H+ + alpha-D-Ribose 5-phosphate  (cytoplasm)
   Genes: LEUCOE16_RS06875
   MetaNetX MNXR95480

9. Adenylosuccinate Synthase, EC 6.3.4.4
   L-aspartate + GTP + IMP -> N6-(1,2-Dicarboxyethyl)-AMP + GDP + 2 H+ + phosphate  (cytoplasm)
   Genes: LEUCOE16_RS04635
   Rhea 15756; KEGG R01135; MetaNetX MNXR95495

10. 3, 5-Bisphosphate Nucleotidase, EC 3.1.3.7, 3.1.3.97
   H2O + adenosine 3,5-bismonophosphate(4-) -> AMP + phosphate  (cytoplasm)
   Rhea 10043; KEGG R00188; MetaNetX MNXR96321

11. ATPcytidine 5-Phosphotransferase, EC 2.7.1.213, 2.7.1.48
   ATP + Cytidine -> ADP + CMP + H+  (cytoplasm)
   Genes: LEUCOE16_RS07200
   Rhea 24677; KEGG R00513; MetaNetX MNXR97041

12. cytidine kinase (GTP), EC 2.7.1.213, 2.7.1.48
   Cytidine + GTP -> CMP + GDP + H+  (cytoplasm)
   Genes: LEUCOE16_RS07200
   Rhea 28165; KEGG R00517; MetaNetX MNXR97042

13. Cytidylate Kinase (CMP), EC 2.7.4.14, 2.7.4.25
   ATP + CMP <-> ADP + CDP  (cytoplasm)
   Genes: LEUCOE16_RS01955
   Rhea 11603; KEGG R00512; MetaNetX MNXR97047

14. Nucleoside-Diphosphate Kinase (ATP:CDP), EC 2.7.4.6
   ATP + CDP <-> ADP + CTP  (cytoplasm)
   Genes: LEUCOE16_RS07295
   Rhea 25240; KEGG R00570; MetaNetX MNXR101936

15. ribonucleoside-triphosphate reductase (CTP), EC 1.17.4.2
   CTP + Reduced thioredoxin -> dCTP + H2O + Oxidized thioredoxin  (cytoplasm)
   Genes: LEUCOE16_RS07665
   KEGG R02022; MetaNetX MNXR104076

16. Nucleoside-Diphosphate Kinase (ATP:dCDP), EC 2.7.4.6
   ATP + dCDP <-> ADP + dCTP  (cytoplasm)
   Genes: LEUCOE16_RS07295
   Rhea 27681; KEGG R02326; MetaNetX MNXR101939

17. Ribonucleoside-Diphosphate Reductase (CDP), EC 1.17.4.1
   CDP + Reduced thioredoxin -> dCDP + H2O + Oxidized thioredoxin  (cytoplasm)
   Genes: LEUCOE16_RS01090 and LEUCOE16_RS01095 and LEUCOE16_RS01100
   KEGG R02024; MetaNetX MNXR104064

18. Cytidylate Kinase (dCMP), EC 2.7.4.13, 2.7.4.14, 2.7.4.25
   ATP + dCMP <-> ADP + dCDP  (cytoplasm)
   Genes: LEUCOE16_RS01955
   Rhea 25097; KEGG R01665; MetaNetX MNXR97053

19. Deoxyuridine Kinase (ATP:Deoxyuridine), EC 2.7.1.145, 2.7.1.21
   ATP + Deoxyuridine -> ADP + dUMP + H+  (cytoplasm)
   Genes: LEUCOE16_RS00645
   Rhea 28209; KEGG R02099; MetaNetX MNXR97817

20. Thymidylate Synthase, EC 2.1.1.45
   dUMP + 5,10-Methylenetetrahydrofolate -> 7,8-Dihydrofolate + dTMP  (cytoplasm)
   Genes: LEUCOE16_RS07620
   KEGG R02101; MetaNetX MNXR104889

21. DTMP Kinase, EC 2.7.4.12, 2.7.4.13, 2.7.4.9
   ATP + dTMP -> ADP + dTDP  (cytoplasm)
   Genes: LEUCOE16_RS00875
   Rhea 13520; KEGG R02094; MetaNetX MNXR97804

22. Nucleoside-Diphosphate Kinase (ATP:dTDP), EC 2.7.4.6
   ATP + dTDP <-> ADP + dTTP  (cytoplasm)
   Genes: LEUCOE16_RS07295
   Rhea 27685; KEGG R02093; MetaNetX MNXR101937

23. IMP Dehydrogenase, EC 1.1.1.205
   H2O + IMP + NAD+ -> H+ + NADH + Xanthosine 5-phosphate  (cytoplasm)
   Genes: LEUCOE16_RS05100
   Rhea 11711; KEGG R01130; MetaNetX MNXR100830

24. GMP Synthase, EC 6.3.5.2
   ATP + L-glutamine + H2O + Xanthosine 5-phosphate -> AMP + L-glutamate + GMP + 2 H+ + Diphosphate  (cytoplasm)
   Rhea 11683; KEGG R01231; MetaNetX MNXR100384

25. Guanylate Kinase (GMP:ATP), EC 2.7.4.8
   ATP + GMP <-> ADP + GDP  (cytoplasm)
   Genes: LEUCOE16_RS02300 or LEUCOE16_RS07940
   Rhea 20783; KEGG R00332; MetaNetX MNXR100144

26. guanylate kinase (GMPdATP), EC 2.7.4.8
   dATP + GMP <-> dADP + GDP  (cytoplasm)
   Genes: LEUCOE16_RS02300 or LEUCOE16_RS07940
   MetaNetX MNXR69139

27. Nucleoside-Diphosphate Kinase (ATP:dADP), EC 2.7.4.6
   ATP + dADP <-> ADP + dATP  (cytoplasm)
   Genes: LEUCOE16_RS07295
   Rhea 27677; KEGG R01137; MetaNetX MNXR101940

28. ATP:AMP Phosphotransferase Ec:2.7.4.11
   ATP + dAMP(2-) <-> ADP + dADP  (cytoplasm)
   Genes: LEUCOE16_RS07750
   MetaNetX MNXR68634

29. 5-Nucleotidase (GMP), EC 3.1.3.5
   GMP + H2O -> Guanosine + phosphate  (cytoplasm)
   Genes: LEUCOE16_RS05530
   Rhea 27717; KEGG R01227; MetaNetX MNXR100381

30. Guanosine ribohydrolase, EC 3.2.2.1
   Guanosine + H2O -> Guanine + D-ribose  (cytoplasm)
   Genes: LEUCOE16_RS02940 or LEUCOE16_RS03140
   MetaNetX MNXR69180

31. 5-Nucleotidase (XMP), EC 3.1.3.5
   H2O + Xanthosine 5-phosphate -> phosphate + xanthosine  (cytoplasm)
   Genes: LEUCOE16_RS05530
   Rhea 28533; KEGG R02719; MetaNetX MNXR102029

32. Xanthosine hydrolase, EC 3.2.2.8
   H2O + xanthosine -> D-ribose + Xanthine  (cytoplasm)
   Genes: LEUCOE16_RS03140 or LEUCOE16_RS02940
   MetaNetX MNXR70077

33. Inosine hydrolase, EC 3.2.2.8
   H2O + Inosine -> Hypoxanthine + D-ribose  (cytoplasm)
   Genes: LEUCOE16_RS02940 or LEUCOE16_RS03140
   MetaNetX MNXR69281

34. Nucleoside-Diphosphate Kinase (ATP:GDP), EC 2.7.4.6
   ATP + GDP <-> ADP + GTP  (cytoplasm)
   Genes: LEUCOE16_RS07295
   Rhea 27689; KEGG R00330; MetaNetX MNXR96119

35. Nucleoside-Diphosphate Kinase (ATP:UDP), EC 2.7.4.6
   ATP + UDP <-> ADP + UTP  (cytoplasm)
   Genes: LEUCOE16_RS07295
   Rhea 25101; KEGG R00156; MetaNetX MNXR101935

36. CTP Synthase (NH3), EC 6.3.4.2
   ATP + Ammonium + UTP -> ADP + CTP + 2 H+ + phosphate  (cytoplasm)
   Genes: LEUCOE16_RS07685
   Rhea 16600; KEGG R00571; MetaNetX MNXR96944

37. UTPcytidine 5-phosphotransferase, EC 2.7.1.48
   Cytidine + UTP -> CMP + H+ + UDP  (cytoplasm)
   Genes: LEUCOE16_RS07200
   MetaNetX MNXR73672

38. ribonucleoside-triphosphate reductase (UTP), EC 1.17.4.2
   Reduced thioredoxin + UTP -> dUTP + H2O + Oxidized thioredoxin  (cytoplasm)
   Genes: LEUCOE16_RS07665
   KEGG R02023; MetaNetX MNXR104079

39. Nucleoside-Diphosphate Kinase (ATP:dUDP), EC 2.7.4.6
   ATP + dUDP <-> ADP + dUTP  (cytoplasm)
   Genes: LEUCOE16_RS07295
   Rhea 28585; KEGG R02331; MetaNetX MNXR101938

40. 5-Nucleotidase (AMP), EC 3.1.3.5
   AMP + H2O -> Adenosine + phosphate  (cytoplasm)
   Genes: LEUCOE16_RS05530
   Rhea 29378; KEGG R00183; MetaNetX MNXR102037

41. Ribonucleoside-Diphosphate Reductase (ADP), EC 1.17.4.1
   ADP + Reduced thioredoxin -> dADP + H2O + Oxidized thioredoxin  (cytoplasm)
   Genes: LEUCOE16_RS01100 and LEUCOE16_RS01090 and LEUCOE16_RS01095
   KEGG R02017; MetaNetX MNXR104060

42. Ribonucleoside-Diphosphate Reductase (GDP), EC 1.17.4.1
   GDP + Reduced thioredoxin -> dGDP + H2O + Oxidized thioredoxin  (cytoplasm)
   Genes: LEUCOE16_RS01090 and LEUCOE16_RS01095 and LEUCOE16_RS01100
   KEGG R02019; MetaNetX MNXR104062

43. Deoxyguanylate Kinase (dGMP:ATP), EC 2.7.4.12, 2.7.4.13, 2.7.4.8
   ATP + dGMP <-> ADP + dGDP  (cytoplasm)
   Genes: LEUCOE16_RS07940 or LEUCOE16_RS02300
   Rhea 12700; KEGG R02090; MetaNetX MNXR97320

44. Nucleoside-Diphosphate Kinase (ATP:dGDP), EC 2.7.4.6
   ATP + dGDP <-> ADP + dGTP  (cytoplasm)
   Genes: LEUCOE16_RS07295
   Rhea 27693; KEGG R01857; MetaNetX MNXR96118

45. Ribonucleoside-Diphosphate Reductase (UDP), EC 1.17.4.1
   Reduced thioredoxin + UDP -> dUDP + H2O + Oxidized thioredoxin  (cytoplasm)
   Genes: LEUCOE16_RS01095 and LEUCOE16_RS01090 and LEUCOE16_RS01100
   KEGG R02018; MetaNetX MNXR104066

46. ribonucleoside-triphosphate reductase (ATP), EC 1.17.4.2
   ATP + Reduced thioredoxin -> dATP + H2O + Oxidized thioredoxin  (cytoplasm)
   Genes: LEUCOE16_RS07665
   KEGG R02014; MetaNetX MNXR104070

47. ribonucleoside-triphosphate reductase (GTP), EC 1.17.4.2
   GTP + Reduced thioredoxin -> dGTP + H2O + Oxidized thioredoxin  (cytoplasm)
   Genes: LEUCOE16_RS07665
   KEGG R02020; MetaNetX MNXR104073

48. Thymidine Kinase (ATP:Thymidine), EC 2.7.1.145, 2.7.1.21
   ATP + Thymidine -> ADP + dTMP + H+  (cytoplasm)
   Genes: LEUCOE16_RS00645
   KEGG R01567; MetaNetX MNXR104885

49. UMP Kinase, EC 2.7.4.14, 2.7.4.22, 2.7.4.4
   ATP + UMP <-> ADP + UDP  (cytoplasm)
   KEGG R00158; MetaNetX MNXR105118

50. ITPcytidine 5-phosphotransferase, EC 2.7.4.14
   Cytidine + ITP(3-) -> CMP + H+ + IDP(3-)  (cytoplasm)
   Genes: LEUCOE16_RS01955
   MetaNetX MNXR73711

51. Nucleoside-Diphosphate Kinase (ATP:IDP), EC 2.7.4.6
   ATP + IDP(3-) <-> ADP + ITP(3-)  (cytoplasm)
   Genes: LEUCOE16_RS07295
   Rhea 30350; KEGG R00722; MetaNetX MNXR101941

52. Deoxyadenosine Kinase, EC 2.7.1.145, 2.7.1.74, 2.7.1.76
   ATP + 2-deoxyadenosine -> ADP + dAMP(2-) + H+  (cytoplasm)
   Genes: (LEUCOE16_RS04375 or LEUCOE16_RS00825) and (LEUCOE16_RS00825 or LEUCOE16_RS04375)
   Rhea 23455; KEGG R02089; MetaNetX MNXR97079

53. 5-Nucleotidase (dAMP), EC 3.1.3.5, 3.1.3.89
   dAMP(2-) + H2O -> 2-deoxyadenosine + phosphate  (cytoplasm)
   Genes: LEUCOE16_RS05530
   Rhea 29374; KEGG R02088; MetaNetX MNXR102036

54. 5-Nucleotidase (dGMP), EC 3.1.3.5, 3.1.3.89
   dGMP + H2O -> Deoxyguanosine + phosphate  (cytoplasm)
   Genes: LEUCOE16_RS05530
   Rhea 29382; KEGG R01968; MetaNetX MNXR102038

55. ATP:Deoxyguanosine 5-Phosphotransferase, EC 2.7.1.113
   ATP + Deoxyguanosine -> ADP + dGMP + H+  (cytoplasm)
   Genes: (LEUCOE16_RS00825 or LEUCOE16_RS04375) and (LEUCOE16_RS00825 or LEUCOE16_RS04375)
   MetaNetX MNXR1527

Genes: LEUCOE16_RS06635, LEUCOE16_RS02235, LEUCOE16_RS07750, LEUCOE16_RS06875, LEUCOE16_RS04635, LEUCOE16_RS07685, LEUCOE16_RS07200, LEUCOE16_RS01955, LEUCOE16_RS04375, LEUCOE16_RS00825, LEUCOE16_RS07940, LEUCOE16_RS02300, LEUCOE16_RS00875, LEUCOE16_RS00645, LEUCOE16_RS02940, LEUCOE16_RS03140, LEUCOE16_RS05100, LEUCOE16_RS07295, LEUCOE16_RS05530, LEUCOE16_RS01100, LEUCOE16_RS01090, LEUCOE16_RS01095, LEUCOE16_RS07665, LEUCOE16_RS07620

Subsystem: Nucleotide interconversion